EMBL GEMs Ignavibacterium album JCM 16511: Reactions with no subsystem
Organism: Ignavibacterium album JCM 16511
16 reactions and 10 genes.

- Arsenate + Reduced thioredoxin => Arsenite + H2O + Oxidized thioredoxin in the cytosol. Arsenate reductase (thioredoxin) (EC 1.20.4.4), encoded by WP_014561687.1.
- 4-Carboxymuconolactone => CO2 + H+ + 5-Oxo-4,5-dihydrofuran-2-acetate in the cytosol. 4 carboxymuconolactone decarboxylase (EC 4.1.1.44), no gene assigned.
- 2 S-Adenosyl-L-methionine + Coproporphyrinogen III + 2 NADPH + 2 Ferredoxin (oxidized form 4:2) => 2 CO2 + 2 5'-Deoxyadenosine + 2 H+ + 2 L-Methionine + 2 NADP+ + Protoporphyrinogen IX + 2 Ferredoxin (reduced form 4:2) in the cytosol. Oxygen Independent coproporphyrinogen-III oxidase, encoded by WP_014559010.1.
- 0.000215957 10-Formyltetrahydrofolate + 0.497466 L-Alanine + 0.000215957 S-Adenosyl-L-methionine + 0.286451 L-Arginine + 0.233442 L-Asparagine + 0.233442 L-Aspartate + 52.4155 ATP + 0.00504062 Calcium + 0.00504062 Chloride + 0.000557809 CoA + 9.68419e-05 Co2+ + 0.129292 CTP + 0.000686609 Cu2+ + 0.0886878 L-Cysteine + 0.0253397 DATP + 0.0261638 DCTP + 0.0261638 DGTP + 0.0253397 DTTP + 0.000215957 FAD + 0.00650293 Fe2+ + 0.00756142 Fe3+ + 0.254849 L-Glutamine + 0.254849 L-Glutamate + 0.59329 Glycine + 0.208303 GTP + 47.0666 H2O + 0.0917461 L-Histidine + 0.281354 L-Isoleucine + 0.189029 Potassium + 0.436303 L-Leucine + 0.332324 L-Lysine + 0.148832 L-Methionine + 0.00840103 Magnesium + 0.000215957 5,10-Methylenetetrahydrofolate + 0.000669178 Mn2+ + 9.68419e-05 Menaquinol 8 + 0.00177318 NAD+ + 0.000432883 NADP+ + 0.179414 L-Phenylalanine + 0.214074 L-Proline + 0.000215957 Pyridoxal 5'-phosphate + 0.000215957 Riboflavin + 0.208977 L-Serine + 0.004201 Sulfate + 0.000215957 5,6,7,8-Tetrahydrofolate + 0.000215957 Thiamine diphosphate + 0.245675 L-Threonine + 0.0550478 L-Tryptophan + 0.133541 L-Tyrosine + 0.0968419 Undecaprenyl-diphospho-N-acetylmuramoyl-(N-acetylglucosamine)-L-ala-D-glu-meso-2,6-diaminopimeloyl-D-ala-D-ala + 0.139553 UTP + 0.409798 L-Valine + 0.000330231 Zinc => 52.2462 ADP + 52.2462 H+ + 52.242 Phosphate + 0.749462 Diphosphate in the cytosol. Biomass reaction, no gene assigned.
- L-Homocysteine + L-Serine => H2O + L Cystathionine in the cytosol. Cystathionine b synthase, no gene assigned.
- H2O + L Cystathionine => 2-Oxobutanoate + L-Cysteine + Ammonium in the cytosol. Cystathionine g lyase, encoded by WP_014560994.1.
- L-Cysteine + H+ + NADPH => L-Alanine + Hydrogen sulfide + NADP+ in the cytosol. Cysteine lyase (nadph), encoded by WP_014559475.1.
- 2 Reduced glutathione + S-Sulfo-L-cysteine <=> L-Cysteine + Oxidized glutathione + H+ + Sulfite in the cytosol. SCYSSL, no gene assigned.
- Reduced FMN + NADP+ => FMN + H+ + NADPH in the cytosol. NAD(P)H-flavin oxidoreductase (EC 1.5.1.39), no gene assigned.
- Glutaredoxin (oxidized) + 2 Reduced glutathione => Glutaredoxin (reduced) + Oxidized glutathione in the cytosol. Glutaredoxin reductase (EC 1.8.4.2), encoded by WP_014561631.1.
- Oxidized glutathione + 2 H2O <=> 2 Reduced glutathione + Hydrogen peroxide in the extracellular space. Glutathione peroxidase, encoded by WP_014561700.1.
- Acetoacetyl-CoA + H+ + NADH <=> NAD+ + S 3 Hydroxybutyryl CoA in the cytosol. 3 hydroxyacyl CoA dehydrogenase  acetoacetyl CoA, encoded by WP_014560434.1.
- S 3 Hydroxybutyryl CoA <=> Crotonoyl-CoA + H2O in the cytosol. 3 hydroxyacyl CoA dehydratase  3 hydroxybutanoyl CoA, no gene assigned.
- 5-Formamido-1-(5-phospho-D-ribosyl)imidazole-4-carboxamide => H2O + IMP in the cytosol. IMP cyclohydrolase (EC 3.5.4.10), encoded by WP_014560708.1.
- 3-Oxohexanoyl-CoA + CoA => Acetyl-CoA + Butanoyl-CoA in the cytosol. 3-ketoacyl-CoA thiolase (EC 2.3.1.9), encoded by WP_014560433.1.
- 3-Phospho-D-glyceroyl phosphate + ADP <=> 3-Phospho-D-glycerate + ATP in the cytosol. Phosphoglycerate kinase, encoded by WP_014560136.1.

Genes: WP_014561687.1, WP_014559010.1, WP_014559475.1, WP_014560994.1, WP_014561631.1, WP_014561700.1, WP_014560434.1, WP_014560708.1, WP_014560433.1, WP_014560136.1